Peptidoglycan biosynthesis in Methylotuvimicrobium buryatense

Class: Cell wall biogenesis. Proteins placed by automatic annotation (unreviewed entries).

Member: D-alanine--D-alanine ligase (EC 6.3.2.4). Genes: ddl (EQU24_19690, A0A4P9UUX6)
  2 D-alanine + ATP = D-alanyl-D-alanine + ADP + phosphate + H(+) [RHEA:11224]
Member: UDP-N-acetylmuramate dehydrogenase (EC 1.3.1.98). Genes: murB (EQU24_19695, A0A4P9URT3)
  UDP-N-acetyl-alpha-D-muramate + NADP(+) = UDP-N-acetyl-3-O-(1-carboxyvinyl)-alpha-D-glucosamine + NADPH + H(+) [RHEA:12248]
Member: UDP-N-acetylmuramoyl-L-alanine--D-glutamate ligase (EC 6.3.2.9). Genes: murD (EQU24_19715, A0A4P9UWR5)
  UDP-N-acetyl-alpha-D-muramoyl-L-alanine + D-glutamate + ATP = UDP-N-acetyl-alpha-D-muramoyl-L-alanyl-D-glutamate + ADP + phosphate + H(+) [RHEA:16429]
Member: UDP-N-acetylglucosamine 1-carboxyvinyltransferase (EC 2.5.1.7). Genes: murA (EQU24_03135, A0A4V1IJG8)
  phosphoenolpyruvate + UDP-N-acetyl-alpha-D-glucosamine = UDP-N-acetyl-3-O-(1-carboxyvinyl)-alpha-D-glucosamine + phosphate [RHEA:18681]
Member: UDP-N-acetylmuramate--L-alanine ligase (EC 6.3.2.8). Genes: murC (EQU24_19700, A0A4P9UUC4)
  UDP-N-acetyl-alpha-D-muramate + L-alanine + ATP = UDP-N-acetyl-alpha-D-muramoyl-L-alanine + ADP + phosphate + H(+) [RHEA:23372]
Member: UDP-N-acetylmuramoyl-L-alanyl-D-glutamate--2,6-diaminopimelate ligase (EC 6.3.2.13). Genes: murE (EQU24_19730, A0A4P9URU1)
  UDP-N-acetyl-alpha-D-muramoyl-L-alanyl-D-glutamate + meso-2,6-diaminopimelate + ATP = UDP-N-acetyl-alpha-D-muramoyl-L-alanyl-gamma-D-glutamyl-meso-2,6-diaminopimelate + ADP + phosphate + H(+) [RHEA:23676]
Member: peptidoglycan glycosyltransferase (EC 2.4.99.28). Genes: rodA (EQU24_03685, A0A4P9UMN6), mtgA (EQU24_13035, A0A4P9UNU1), EQU24_09475 (A0A4P9URX3), EQU24_04465 (A0A4P9UT95), mrcB (EQU24_06195, A0A4V1IJM1), ftsW (EQU24_19710, A0A4V1IKA4)
  [GlcNAc-(1->4)-Mur2Ac(oyl-L-Ala-gamma-D-Glu-L-Lys-D-Ala-D-Ala)](n)-di-trans,octa-cis-undecaprenyl diphosphate + beta-D-GlcNAc-(1->4)-Mur2Ac(oyl-L-Ala-gamma-D-Glu-L-Lys-D-Ala-D-Ala)-di-trans,octa-cis-undecaprenyl diphosphate = [GlcNAc-(1->4)-Mur2Ac(oyl-L-Ala-gamma-D-Glu-L-Lys-D-Ala-D-Ala)](n+1)-di-trans,octa-cis-undecaprenyl diphosphate + di-trans,octa-cis-undecaprenyl diphosphate + H(+) [RHEA:23708]
Member: UDP-N-acetylmuramoyl-tripeptide--D-alanyl-D-alanine ligase (EC 6.3.2.10). Genes: murF (EQU24_19725, A0A4P9URV1)
  D-alanyl-D-alanine + UDP-N-acetyl-alpha-D-muramoyl-L-alanyl-gamma-D-glutamyl-meso-2,6-diaminopimelate + ATP = UDP-N-acetyl-alpha-D-muramoyl-L-alanyl-gamma-D-glutamyl-meso-2,6-diaminopimeloyl-D-alanyl-D-alanine + ADP + phosphate + H(+) [RHEA:28374]
Member: phospho-N-acetylmuramoyl-pentapeptide-transferase (EC 2.7.8.13). Genes: mraY (EQU24_19720, A0A4P9US22)
  UDP-N-acetyl-alpha-D-muramoyl-L-alanyl-gamma-D-glutamyl-meso-2,6-diaminopimeloyl-D-alanyl-D-alanine + di-trans,octa-cis-undecaprenyl phosphate = di-trans,octa-cis-undecaprenyl diphospho-N-acetyl-alpha-D-muramoyl-L-alanyl-D-glutamyl-meso-2,6-diaminopimeloyl-D-alanyl-D-alanine + UMP [RHEA:28386]
Member: undecaprenyldiphospho-muramoylpentapeptide beta-N-acetylglucosaminyltransferase (EC 2.4.1.227). Genes: murG (EQU24_19705, A0A4P9URT7)
  di-trans,octa-cis-undecaprenyl diphospho-N-acetyl-alpha-D-muramoyl-L-alanyl-D-glutamyl-meso-2,6-diaminopimeloyl-D-alanyl-D-alanine + UDP-N-acetyl-alpha-D-glucosamine = di-trans,octa-cis-undecaprenyl diphospho-[N-acetyl-alpha-D-glucosaminyl-(1->4)]-N-acetyl-alpha-D-muramoyl-L-alanyl-D-glutamyl-meso-2,6-diaminopimeloyl-D-alanyl-D-alanine + UDP + H(+) [RHEA:31227]
Other members. Genes: EQU24_03675 (A0A4P9UJR4), mrdA (EQU24_03690, A0A4P9UJR6), EQU24_06615 (A0A4P9UL24), EQU24_12970 (A0A4P9UNX3), EQU24_12570 (A0A4P9UNZ2), EQU24_14020 (A0A4P9UPA4), EQU24_11290 (A0A4P9UTC5), EQU24_12960 (A0A4P9UTL2), EQU24_13010 (A0A4P9UTM2), ftsI (EQU24_19735, A0A4P9UU94)
